A KEGG organism pathway
Organism: Musca domestica (house fly) (Eukaryotes > Animals > Insects > Diptera)
Derived from the reference map by orthology, which does not show that the pathway is active here.

Interactions and regulation (reference wiring, genes placed by orthology):
Key: -> activation, -| inhibition, => induced expression, =| repressed expression, --- binding, -+- dissociation, ..> indirect effect, -/- lost interaction, ... state change.
trp/101887708 [TRPC4]/131803855 [TRPC4] --- inaD
inaD --- Eip63F-1/101890483 [CALM]/131801202 [CALM]; trpl
Eip63F-1/101890483 [CALM]/131801202 [CALM] --- ninaC
ninaC --- Act88F group (Act88F, 101887443 [ACTB_G1], 101888968 [ACTB_G1], 101890414 [ACTB_G1], 101901018 [ACTB_G1])
norpA/Plc21C --- inaD
Pkc53E --- inaD
Arr2 --- ninaC
CaMKII -| Arr2 (phosphorylation)
Arr2 -| 101898316 [NINAE]
101898316 [NINAE] -> Galphaq group (Galphaq, Ggamma30A, 101892385 [GNB], 131801498 [GNB])
Galphaq group -> norpA/Plc21C
norpA/Plc21C -> Diacylglycerol; D-myo-Inositol 1,4,5-trisphosphate
Diacylglycerol -> Pkc53E
Pkc53E -> trp/101887708 [TRPC4]/131803855 [TRPC4] (phosphorylation)
D-myo-Inositol 1,4,5-trisphosphate -> Itpr
Arachidonate -> trp/101887708 [TRPC4]/131803855 [TRPC4]
Calcium cation -> Pkc53E
Gprk1 -| 101898316 [NINAE] (phosphorylation)
Calcium cation --- Eip63F-1/101890483 [CALM]/131801202 [CALM]
Arr2 ... Arr2
Calcium cation ..> trp/101887708 [TRPC4]/131803855 [TRPC4]
101892511 [PPEF] -> 101898316 [NINAE] (dephosphorylation)
101898316 [NINAE] --- (3R)-11-cis-3-Hydroxyretinal/(3S)-11-cis-3-Hydroxyretinal
Gprk1 -| 101898316 [NINAE]
101898316 [NINAE] --- (3R)-all-trans-3-Hydroxyretinal/(3S)-all-trans-3-Hydroxyretinal

Genes:
101898316: opsin Rh1 [K13802]
Galphaq (101894482): guanine nucleotide-binding protein G(q) subunit alpha isoform X1 [K04634]
101892385: guanine nucleotide-binding protein subunit beta-2 [K07972]
131801498: guanine nucleotide-binding protein subunit beta-2 [K07972]
Ggamma30A (101896246): guanine nucleotide-binding protein subunit gamma-e [K04547]
norpA (101890926): 1-phosphatidylinositol 4,5-bisphosphate phosphodiesterase isoform X1 [K05858; EC 3.1.4.11]
Plc21C (101896046): 1-phosphatidylinositol 4,5-bisphosphate phosphodiesterase classes I and II isoform X3 [K05858; EC 3.1.4.11]
101887708: transient receptor potential-gamma protein [K04967]
trp (101890597): LOW QUALITY PROTEIN: transient receptor potential protein [K04967]
131803855: transient receptor potential-gamma protein-like isoform X1 [K04967]
trpl (101899557): transient-receptor-potential-like protein isoform X1 [K13803]
inaD (101897328): inactivation-no-after-potential D protein [K13804]
Pkc53E (101894476): protein kinase C, brain isozyme isoform X2 [K02677; EC 2.7.11.13]
Eip63F-1 (101888654): calcium-binding protein E63-1 isoform X1 [K02183]
101890483: calmodulin isoform X1 [K02183]
131801202: calcium-binding protein E63-1-like [K02183]
ninaC (101895922): neither inactivation nor afterpotential protein C [K08834; EC 2.7.11.1]
101887443: actin-87E [K05692]
101888968: actin-5C [K05692]
101890414: actin-57B [K05692]
Act88F (101895248): actin, indirect flight muscle [K05692]
101901018: actin-5, muscle-specific [K05692]
Arr2 (101900129): phosrestin-1 [K13805]
Itpr (101897637): LOW QUALITY PROTEIN: inositol 1,4,5-trisphosphate receptor [K04958]
Gprk1 (101896222): G protein-coupled receptor kinase 1 [K00910; EC 2.7.11.15]
CaMKII (101888482): calcium/calmodulin-dependent protein kinase type II alpha chain [K04515; EC 2.7.11.17]
inaE (101889429): diacylglycerol lipase-alpha isoform X1 [K13806; EC 3.1.1.116]
101892511: serine/threonine-protein phosphatase rdgC [K13807; EC 3.1.3.16]

The pathway described above: Phototransduction - fly - Musca domestica (house fly)
KEGG pathway mde04745
Class: Organismal Systems > Sensory system
